phosphate acquisition

Organism: Manihot esculenta
Source: CassavaCyc enzyme list, placed on PMN pathways by enzyme name (computationally predicted pathway/genome database)

Identifier: PWY-6348
Pathway class: Phosphorus Compound Metabolism
Evidence in the reference record: computational

Summary (from the reference record of this pathway):
General Background Plant growth and development requires macro and micronutrients, some of which are available only from external sources like the soil in which they grow. Phosphorous is one such essential macronutrient, it is usually absorbed and utilized by the plants in the form of phosphate (also known as inorganic phosphate, or Pi) [PMID 18713395]. Many soils are deficient in phosphate, leading to phosphate starvation for plants growing in them. Plants develop several strategies to overcome phosphate limitation, including morphological, biochemical and physiological responses to enhance the acquisition of this vital macronutrient. These combined responses enhance the chances of plants to survive the prospects of phosphate starvation. Due to continous leaching, ancient soils are known to become limited in the availability of phosphate. Once absorbed, the phosphate is utilized inside the cells at optimum cellular concentration for the various developmental and biochemical processes. Phosphate acquisition is a complicated process and has various modified routes. The phosphate homeostasis is maintained by acquisition, limited consumption and effective recycling, when the supply and demand is not equitable. The molecular basis for these strategies is being studied in a number of species [PMID 19168668]. The Gulf Ryegrass is an ideal model plant as it hyperaccumulates phosphate utilizing multiple acquisition and mobilization systems under varying phosphate regimes [PMID 1882180]. In some plants the chief enzymes that partcipate in the transport and recycling of phosphate are developmentally regulated [PMID 12021284]. About This Pathway The Purple Acid Phosphatases (PAP's) are said to play a role in phosphate salvaging when cells are depleted or starved of phosphate and under oxidative stress. Thus PAP's are crucial for the cellular metabolism and energy transduction processes. PAP's have also been isolated from mammalian and fungal sources, although the physiological function of these enzymes has yet to be established [PMID 10510276]. Genes encoding such enzymes are also present in some bacteria, including cyanobacteria, but their role is not clear. It has been suggested that they prevent damage caused by generated by invaded host cells (mycobacteria) or by the light-harvesting complex (cyanobacteria) [PMID 11024303]. However, the enzyme of Burkholderia cenocepacia J2315 is induced by lack of phosphate and excreted from the cell, suggesting it may be involved in phosphate acquisition [PMID 19376213]. The PAP enzymes may exist in two forms: the inactive purple form, where the redox-active iron is in the ferric state, and the active pink form, where the iron is reduced to the ferrous state.The PAP's are expressed in a tissue specific manner and often exist as isozymes [PMID 16244908, 15375722]. The isozymes exhibit variation in molecular structure, substrate specficity and localization. Some PAP's, such as alkaline peroxidase / purple acid phosphatase from Solanum lycopersicum, are multifunctional enzymes that have both a purple acid phosphatase and an alkaline peroxidase function. These enzymes are hypothesized to function in the production of reactive oxygen species (ROS) [PMID 12473124]. The phosphatase and oxygen radical-generating activities of PAP's are functionally independent, similar to those of mammalian PAP [PMID 11890682].

Reaction steps:
1. a phosphate monoester + H2O => an alcohol + phosphate (EC 3.1.3.2; ACID-PHOSPHATASE-RXN)
   enzyme: acid phosphatase / phosphotransferase, encoded by Manes.18G141575, Manes.15G138100, Manes.15G138200, Manes.15G138300, Manes.11G032000, Manes.03G013100, Manes.05G153600, Manes.12G035700, Manes.12G046000, Manes.16G107100, Manes.03G124200, Manes.03G152400, Manes.06G045600, Manes.17G087500, Manes.17G087600, Manes.17G087700, Manes.17G087801, Manes.17G087900, Manes.17G088600, Manes.17G088700, Manes.17G089000, Manes.17G089010, Manes.17G089030, Manes.17G089040, Manes.17G089080, Manes.17G089100, Manes.08G169200, Manes.04G006800, Manes.18G019000, Manes.06G132000, Manes.09G056552, Manes.14G162132, Manes.04G086001, Manes.14G173500, Manes.15G045000, Manes.15G050000, Manes.09G122300, Manes.15G054400, Manes.02G099700, Manes.08G024000, Manes.09G163500
   enzyme: acid phosphatase, encoded by Manes.16G103700

Genes (42): Manes.18G141575, Manes.15G138100, Manes.15G138200, Manes.15G138300, Manes.11G032000, Manes.03G013100, Manes.05G153600, Manes.12G035700, Manes.12G046000, Manes.16G103700, Manes.16G107100, Manes.03G124200, Manes.03G152400, Manes.06G045600, Manes.17G087500, Manes.17G087600, Manes.17G087700, Manes.17G087801, Manes.17G087900, Manes.17G088600, Manes.17G088700, Manes.17G089000, Manes.17G089010, Manes.17G089030, Manes.17G089040, Manes.17G089080, Manes.17G089100, Manes.08G169200, Manes.04G006800, Manes.18G019000, Manes.06G132000, Manes.09G056552, Manes.14G162132, Manes.04G086001, Manes.14G173500, Manes.15G045000, Manes.15G050000, Manes.09G122300, Manes.15G054400, Manes.02G099700, Manes.08G024000, Manes.09G163500
